GMP biosynthesis in Lawsonia intracellularis PHE/MN1-00

Class: Purine metabolism. Proteins placed by automatic annotation (unreviewed entries).

Sub-pathway: GMP from XMP (L-Gln route)
Step 1 of 1: GMP synthase (glutamine-hydrolyzing) (EC 6.3.5.2). Genes: guaA (LI0590, Q1MQT3)
  XMP + L-glutamine + ATP + H2O = GMP + L-glutamate + AMP + diphosphate + 2 H(+) [RHEA:11680]
